One subsystem of EMBL GEMs Sphingopyxis macrogoltabida 203, a genome-scale metabolic model of Sphingopyxis macrogoltabida 203: 3 reactions and 3 genes.
The model file names no subsystems; reactions are grouped by the subsystem or pathway that their identifiers have in BiGG, VMH, KEGG or MetaCyc, so a group may be only a fragment of its pathway.

reaction | equation | compartment | EC | gene rule | PMID
Adenylate kinase (Inorganic triphosphate) | AMP + Inorganic triphosphate <=> ADP + Diphosphate | cytosol | 2.7.4.3 | WP_054732129.1 | -
CTP synthase  NH3 | ATP + Ammonium + UTP => ADP + CTP + 2 H+ + Phosphate | cytosol | 6.3.4.2 | WP_054726578.1 | -
5-Methylcytosine aminohydrolase | H+ + H2O + 5-Methylcytosine <=> Ammonium + Thymine | cytosol | 3.5.4.1 | WP_054732650.1 | -

Genes: WP_054732129.1, WP_054726578.1, WP_054732650.1

Subsystem: Nucleotide Metabolism